Organism: Quadrisphaera setariae. Proteins placed by automatic annotation (unreviewed entries).

Sub-pathway: 1,4-dihydroxy-2-naphthoate from chorismate
Step 2 of 7: 2-succinyl-5-enolpyruvyl-6-hydroxy-3-cyclohexene-1-carboxylic-acid synthase (EC 2.2.1.9). Genes: menD (FMM08_00325, A0A5C8ZIM7)
  isochorismate + 2-oxoglutarate + H(+) = 5-enolpyruvoyl-6-hydroxy-2-succinyl-cyclohex-3-ene-1-carboxylate + CO2 [RHEA:25593]
Step 4 of 7: o-succinylbenzoate synthase (EC 4.2.1.113). Genes: menC (FMM08_00320, A0A5C8ZLY5)
  (1R,6R)-6-hydroxy-2-succinyl-cyclohexa-2,4-diene-1-carboxylate = 2-succinylbenzoate + H2O [RHEA:10196]
Step 6 of 7: 1,4-dihydroxy-2-naphthoyl-CoA synthase (EC 4.1.3.36). Genes: menB (FMM08_00285, A0A5C8ZIP9)
  2-succinylbenzoyl-CoA + H(+) = 1,4-dihydroxy-2-naphthoyl-CoA + H2O [RHEA:26562]

Pathway: 1,4-dihydroxy-2-naphthoate biosynthesis (quinol/quinone metabolism) in Quadrisphaera setariae.
